A KEGG organism pathway
Organism: Celeribacter baekdonensis (Prokaryotes > Bacteria > Alphaproteobacteria > Celeribacter)
The steps and any description are KEGG's general ones. This genome's genes are matched to them by orthology.
Only part of this genome's gene assignments is listed here.

Reaction sequence 1 (genes listed for only part of it):
1. Nitrate => Nitrite. Reaction R00791 or R00794 or R00796 or R00798.
2. Nitrite => Ammonia. Ammonia + 3 NAD+ + 2 H2O <=> Nitrite + 3 NADH + 3 H+ (R00787, EC 1.7.1.4). Catalysed by nitrite reductase [NAD(P)H] small subunit: nirD (DA792_20855); nitrite reductase [NAD(P)H] large subunit: DA792_20210, DA792_20860. Alternatively: Ammonia + 3 NADP+ + 2 H2O <=> Nitrite + 3 NADPH + 3 H+ (R00789, EC 1.7.1.4). Catalysed by nitrite reductase [NAD(P)H] small subunit: nirD; nitrite reductase [NAD(P)H] large subunit: DA792_20210, DA792_20860.

Further reactions:
L-Glutamate <=> Ammonia. L-Glutamate + NADP+ + H2O <=> 2-Oxoglutarate + Ammonia + NADPH + H+ (R00248, EC 1.4.1.13). Catalysed by glutamate synthase (NADPH) large chain: DA792_16365; glutamate synthase (NADPH) small chain: DA792_16370.
L-Glutamine => L-Glutamate. 2 L-Glutamate + NADP+ <=> L-Glutamine + 2-Oxoglutarate + NADPH + H+ (R00114, EC 1.4.1.13). Catalysed by glutamate synthase (NADPH) large chain: DA792_16365; glutamate synthase (NADPH) small chain: DA792_16370.

The pathway described above: Nitrogen metabolism - Celeribacter baekdonensis
KEGG pathway cbak00910
Class: Metabolism > Energy metabolism

Modules complete in this genome:
Assimilatory nitrate reduction, nitrate => ammonia (M00531)
